Glutathione metabolism in Gemella sanguinis ATCC700632
Subsystem of AGORA2 Gemella sanguinis ATCC700632, a genome-scale metabolic model of Gemella sanguinis ATCC700632, version 2.01. It holds 4 reactions and 5 genes.
Reactions are grouped by the subsystem they have in other AGORA2 strains.

reaction | equation | compartment | EC | gene rule | PMID
Alanyl Aminopeptidase (Cys-Gly) | L-cysteinylglycine + Water → L-cysteine + Glycine | cytoplasm | 3.4.11.1, 3.4.11.2, 3.4.11.23, 3.4.13.-, 3.4.13.18 | g.241224.CDS.58 or g.241224.CDS.1546 or g.241224.CDS.1303 | -
Gamma-Glutamylcysteine Synthetase | ATP + L-cysteine + L-glutamate → ADP + gamma-L-Glutamyl-L-cysteine + proton + hydrogenphosphate | cytoplasm | 6.3.2.2 | g.241224.CDS.1057 | -
Glutathione Synthetase | ATP + gamma-L-Glutamyl-L-cysteine + Glycine → ADP + Reduced glutathione + proton + hydrogenphosphate | cytoplasm | 6.3.2.3 | g.241224.CDS.1057 | -
glutathione disulfide reductase | 2 Reduced glutathione + Nicotinamide adenine dinucleotide phosphate ⇌ Oxidized glutathione + proton + Nicotinamide adenine dinucleotide phosphate - reduced | cytoplasm | 1.8.1.7 | g.241224.CDS.106 | -